# O-Antigen nucleotide sugar biosynthesis - Massilia forsythiae
KEGG pathway mfy00541
Organism: Massilia forsythiae (Prokaryotes > Bacteria > Betaproteobacteria > Massilia)
The steps and any description are KEGG's general ones. This genome's genes are matched to them by orthology.
Only part of this genome's gene assignments is listed here.
Class: Metabolism > Glycan biosynthesis and metabolism

CMP-KDO biosynthesis, ribulose-5P => CMP-KDO (module M00063, complete in this genome):
Step 1: D-Ribulose 5-phosphate <=> D-Arabinose 5-phosphate. D-Arabinose 5-phosphate <=> D-Ribulose 5-phosphate (R01530, EC 5.3.1.13). Catalysed by arabinose-5-phosphate isomerase: HH212_05915.
Step 2: D-Arabinose 5-phosphate => 3-Deoxy-D-manno-octulosonate 8-phosphate. 3-Deoxy-D-manno-octulosonate 8-phosphate + Orthophosphate <=> Phosphoenolpyruvate + D-Arabinose 5-phosphate + H2O (R03254, EC 2.5.1.55). Catalysed by 2-dehydro-3-deoxyphosphooctonate aldolase (KDO 8-P synthase): kdsA (HH212_14400).
Step 3: 3-Deoxy-D-manno-octulosonate 8-phosphate => 3-Deoxy-D-manno-octulosonate. 3-Deoxy-D-manno-octulosonate 8-phosphate + H2O <=> 3-Deoxy-D-manno-octulosonate + Orthophosphate (R03350, EC 3.1.3.45). Catalysed by 3-deoxy-D-manno-octulosonate 8-phosphate phosphatase (KDO 8-P phosphatase): HH212_05910.
Step 4: 3-Deoxy-D-manno-octulosonate => CMP-3-deoxy-D-manno-octulosonate. CTP + 3-Deoxy-D-manno-octulosonate <=> Diphosphate + CMP-3-deoxy-D-manno-octulosonate (R03351, EC 2.7.7.38). Catalysed by 3-deoxy-manno-octulosonate cytidylyltransferase (CMP-KDO synthetase): kdsB (HH212_01085).

dTDP-L-Rha biosynthesis, Glc-1P => dTDP-L-Rha (module M00793, complete in this genome):
Step 1: D-Glucose 1-phosphate => dTDP-glucose. dTTP + D-Glucose 1-phosphate <=> Diphosphate + dTDP-glucose (R02328, EC 2.7.7.24). Catalysed by glucose-1-phosphate thymidylyltransferase: rfbA (HH212_13450).
Step 2: dTDP-glucose => dTDP-4-oxo-6-deoxy-D-glucose. dTDP-glucose <=> dTDP-4-oxo-6-deoxy-D-glucose + H2O (R06513, EC 4.2.1.46). Catalysed by dTDP-glucose 4,6-dehydratase: rfbB (HH212_13440).
Step 3: dTDP-4-oxo-6-deoxy-D-glucose <=> dTDP-4-dehydro-beta-L-rhamnose (R06514, EC 5.1.3.13). Catalysed by dTDP-4-dehydrorhamnose 3,5-epimerase: rfbC (HH212_13455).
Step 4: dTDP-4-dehydro-beta-L-rhamnose => dTDP-L-rhamnose. dTDP-L-rhamnose + NADP+ <=> dTDP-4-dehydro-beta-L-rhamnose + NADPH + H+ (R02777, EC 1.1.1.133). Catalysed by dTDP-4-dehydrorhamnose reductase: HH212_01700, HH212_12380, rfbD (HH212_13445).

GDP-6-deoxy-Tal biosynthesis, GDP-Man => GDP-6-deoxy-Tal (module M01019, complete in this genome):
Step 1: GDP-mannose => GDP-4-dehydro-6-deoxy-D-mannose. GDP-mannose <=> GDP-4-dehydro-6-deoxy-D-mannose + H2O (R00888, EC 4.2.1.47). Catalysed by GDPmannose 4,6-dehydratase: gmd (HH212_01005), gmd (HH212_10905).
Step 2: GDP-4-dehydro-6-deoxy-D-mannose => GDP-6-deoxy-D-talose. GDP-6-deoxy-D-talose + NAD+ <=> GDP-4-dehydro-6-deoxy-D-mannose + NADH + H+ (R03396, EC 1.1.1.135). Catalysed by GDP-6-deoxy-D-talose 4-dehydrogenase: HH212_10910. Alternatively: GDP-6-deoxy-D-talose + NADP+ <=> GDP-4-dehydro-6-deoxy-D-mannose + NADPH + H+ (R03398, EC 1.1.1.135). Catalysed by GDP-6-deoxy-D-talose 4-dehydrogenase: HH212_10910.

ADP-LDmanHep biosynthesis, sedoheptulose-7P => ADP-LDmanHep (module M00064, partly present):
Step 1: Sedoheptulose 7-phosphate <=> D-glycero-beta-D-manno-Heptose 7-phosphate (R05645, EC 5.3.1.28). Catalysed by D-sedoheptulose 7-phosphate isomerase: HH212_08495.
Step 2: D-glycero-beta-D-manno-Heptose 7-phosphate => D-glycero-beta-D-manno-Heptose 1,7-bisphosphate. ATP + D-glycero-beta-D-manno-Heptose 7-phosphate <=> ADP + D-glycero-beta-D-manno-Heptose 1,7-bisphosphate (R05646, EC 2.7.1.167). Catalysed by D-glycero-beta-D-manno-heptose-7-phosphate kinase: rfaE1 (HH212_01245).
Step 3: D-glycero-beta-D-manno-Heptose 1,7-bisphosphate => D-glycero-beta-D-manno-Heptose 1-phosphate. D-glycero-beta-D-manno-Heptose 1,7-bisphosphate + H2O <=> D-glycero-beta-D-manno-Heptose 1-phosphate + Orthophosphate (R05647, EC 3.1.3.82). Catalysed by D-glycero-D-manno-heptose 1,7-bisphosphate phosphatase: gmhB (HH212_11805), HH212_15140.
Step 4: D-glycero-beta-D-manno-Heptose 1-phosphate => ADP-D-glycero-beta-D-manno-heptose. ATP + D-glycero-beta-D-manno-Heptose 1-phosphate <=> Diphosphate + ADP-D-glycero-beta-D-manno-heptose (R05644, EC 2.7.7.70). Catalysed by D-glycero-beta-D-manno-heptose 1-phosphate adenylyltransferase: HH212_03885.
Step 5: ADP-D-glycero-beta-D-manno-heptose => ADP-L-glycero-beta-D-manno-heptose. Reaction R05176.

UDP-ManNAc3NAcA biosynthesis, UDP-GlcNAc => UDP-ManNAc3NAcA (module M01035, partly present):
Step 1: UDP-N-acetyl-alpha-D-glucosamine => UDP-N-acetyl-2-amino-2-deoxy-D-glucuronate. UDP-N-acetyl-alpha-D-glucosamine + 2 NAD+ + H2O <=> UDP-N-acetyl-2-amino-2-deoxy-D-glucuronate + 2 NADH + 2 H+ (R00421, EC 1.1.1.136). Catalysed by UDP-N-acetyl-D-glucosamine dehydrogenase: HH212_25105.
Step 2: UDP-N-acetyl-2-amino-2-deoxy-D-glucuronate => UDP-2-acetamido-2-deoxy-alpha-D-ribo-hex-3-uluronate. UDP-N-acetyl-2-amino-2-deoxy-D-glucuronate + NAD+ <=> UDP-2-acetamido-2-deoxy-alpha-D-ribo-hex-3-uluronate + NADH + H+ (R10140, EC 1.1.1.335). Catalysed by UDP-N-acetyl-2-amino-2-deoxyglucuronate dehydrogenase: HH212_25110.
Step 3: UDP-2-acetamido-2-deoxy-alpha-D-ribo-hex-3-uluronate => UDP-2-acetamido-3-amino-2,3-dideoxy-alpha-D-glucuronate. UDP-2-acetamido-2-deoxy-alpha-D-ribo-hex-3-uluronate + L-Glutamate <=> UDP-2-acetamido-3-amino-2,3-dideoxy-alpha-D-glucuronate + 2-Oxoglutarate (R10141, EC 2.6.1.98). Catalysed by UDP-2-acetamido-2-deoxy-ribo-hexuluronate aminotransferase: HH212_25120.
Step 4: UDP-2-acetamido-3-amino-2,3-dideoxy-alpha-D-glucuronate => UDP-2,3-diacetamido-2,3-dideoxy-alpha-D-glucuronate. Acetyl-CoA + UDP-2-acetamido-3-amino-2,3-dideoxy-alpha-D-glucuronate <=> CoA + UDP-2,3-diacetamido-2,3-dideoxy-alpha-D-glucuronate (R10100, EC 2.3.1.201). Catalysed by UDP-2-acetamido-3-amino-2,3-dideoxy-glucuronate N-acetyltransferase: HH212_25115.
Step 5: UDP-2,3-diacetamido-2,3-dideoxy-alpha-D-glucuronate => UDP-2,3-diacetamido-2,3-dideoxy-alpha-D-mannuronate. Reaction R09600.

GDP-DDmanHep biosynthesis, sedoheptulose-7P => GDP-DDmanHep (module M01028, partly present):
Step 1: Sedoheptulose 7-phosphate <=> D-glycero-alpha-D-manno-Heptose 7-phosphate (R09769, EC 5.3.1.28). Catalysed by D-sedoheptulose 7-phosphate isomerase: HH212_08495.
Step 2: D-glycero-alpha-D-manno-Heptose 7-phosphate => D-glycero-alpha-D-manno-Heptose 1,7-bisphosphate. Reaction R09770.
Step 3: D-glycero-alpha-D-manno-Heptose 1,7-bisphosphate => D-glycero-alpha-D-manno-Heptose 1-phosphate. D-glycero-alpha-D-manno-Heptose 1,7-bisphosphate + H2O <=> D-glycero-alpha-D-manno-Heptose 1-phosphate + Orthophosphate (R09771, EC 3.1.3.83). Catalysed by D-glycero-D-manno-heptose 1,7-bisphosphate phosphatase: gmhB, HH212_15140.
Step 4: D-glycero-alpha-D-manno-Heptose 1-phosphate => GDP-D-glycero-alpha-D-manno-heptose. Reaction R09772.

Further reactions:
  UDP-glucose => UDP-glucuronate. UDP-glucose + H2O + 2 NAD+ <=> UDP-glucuronate + 2 NADH + 2 H+ (R00286, EC 1.1.1.22). Catalysed by UDPglucose 6-dehydrogenase: HH212_01250, HH212_07670.
  UDP-L-Ara4FN => Undecaprenyl phosphate alpha-L-Ara4FN. UDP-L-Ara4FN + di-trans,poly-cis-Undecaprenyl phosphate <=> Undecaprenyl phosphate alpha-L-Ara4FN + UDP (R07661, EC 2.4.2.53). Catalysed by undecaprenyl-phosphate 4-deoxy-4-formamido-L-arabinose transferase: HH212_14955.
  CDP-4-dehydro-6-deoxy-D-glucose => CDP-4-dehydro-3,6-dideoxy-D-glucose. CDP-4-dehydro-3,6-dideoxy-D-glucose + NAD+ + H2O <=> CDP-4-dehydro-6-deoxy-D-glucose + NADH + H+ (R03391, EC 1.17.1.1). Catalysed by CDP-4-dehydro-6-deoxyglucose reductase, E3: HH212_01775.
  CDP-4-dehydro-6-deoxy-D-glucose => CDP-4-dehydro-3,6-dideoxy-D-glucose. CDP-4-dehydro-3,6-dideoxy-D-glucose + NADP+ + H2O <=> CDP-4-dehydro-6-deoxy-D-glucose + NADPH + H+ (R03392, EC 1.17.1.1). Catalysed by CDP-4-dehydro-6-deoxyglucose reductase, E3: HH212_01775.
  dTDP-4-oxo-6-deoxy-D-glucose => dTDP-4-amino-4,6-dideoxy-D-galactose. dTDP-4-amino-4,6-dideoxy-D-galactose + 2-Oxoglutarate <=> dTDP-4-oxo-6-deoxy-D-glucose + L-Glutamate (R04438, EC 2.6.1.59). Catalysed by dTDP-4-amino-4,6-dideoxygalactose transaminase: rffA (HH212_13405).
  GDP-4-dehydro-6-deoxy-D-mannose => GDP-L-fucose. GDP-L-fucose + NADP+ <=> GDP-4-dehydro-6-deoxy-D-mannose + NADPH + H+ (R05692, EC 1.1.1.271). Catalysed by GDP-L-fucose synthase: HH212_01000.
  UDP-N-acetyl-alpha-D-glucosamine <=> UDP-N-acetyl-D-mannosamine (R00420, EC 5.1.3.14). Catalysed by UDP-N-acetylglucosamine 2-epimerase (non-hydrolysing): wecB (HH212_00915).
  D-Mannose 1-phosphate <=> GDP-mannose. GTP + D-Mannose 1-phosphate <=> Diphosphate + GDP-mannose (R00885, EC 2.7.7.13). Catalysed by mannose-1-phosphate guanylyltransferase: HH212_00900; mannose-1-phosphate guanylyltransferase / mannose-6-phosphate isomerase: HH212_00895.
  D-Glucose 1-phosphate <=> UDP-glucose. UTP + D-Glucose 1-phosphate <=> Diphosphate + UDP-glucose (R00289, EC 2.7.7.9). Catalysed by UTP--glucose-1-phosphate uridylyltransferase: galU (HH212_18265).
  N-Acetyl-alpha-D-glucosamine 1-phosphate => UDP-N-acetyl-alpha-D-glucosamine. UTP + N-Acetyl-alpha-D-glucosamine 1-phosphate <=> Diphosphate + UDP-N-acetyl-alpha-D-glucosamine (R00416, EC 2.7.7.23). Catalysed by bifunctional UDP-N-acetylglucosamine pyrophosphorylase / glucosamine-1-phosphate N-acetyltransferase: glmU (HH212_08150).

Modules complete in this genome:
  CMP-KDO biosynthesis, ribulose-5P => CMP-KDO (M00063)
  dTDP-L-Rha biosynthesis, Glc-1P => dTDP-L-Rha (M00793)
  GDP-L-Fuc biosynthesis, GDP-Man => GDP-L-Fuc (M01016)
  GDP-6-deoxy-Tal biosynthesis, GDP-Man => GDP-6-deoxy-Tal (M01019)
